# RNA biosynthesis > RNA polymerase II-dependent transcription > transcription elongation > ELONGATOR transcription elongation complex > associated regulatory component DRL1

Organism: Trifolium pratense
Source: MapMan bin assignment (PLAZA 5.0)

Genes assigned to this bin (1):
- TPR.G19440

Identifier: 15.3.5.2.7
Parent bin: RNA biosynthesis > RNA polymerase II-dependent transcription > transcription elongation > ELONGATOR transcription elongation complex
